# RNA biosynthesis > transcriptional regulation > transcriptional co-activator (P15)

Organism: Medicago truncatula
Source: MapMan bin assignment (PLAZA 5.0)

Genes assigned to this bin (5):
Medtr0021s0240 Medtr3g096690 Medtr8g445550 Medtr8g445560 Medtr8g099650

Identifier: 15.5.53
Parent bin: RNA biosynthesis > transcriptional regulation
